MapMan bin: Protein biosynthesis > ribosome biogenesis > large ribosomal subunit (LSU) > LSU proteome > component RPL22
Species: Sorghum bicolor
Database: MapMan bin assignment (PLAZA 5.0)
Identifier: 17.1.2.1.22
Parent bin: Protein biosynthesis > ribosome biogenesis > large ribosomal subunit (LSU) > LSU proteome

Genes assigned to this bin (4):
LOC8071857, LOC8078156, LOC8078541, LOC8083646
